Organism: Danionella cerebrum. Proteins placed by automatic annotation (unreviewed entries).

Member: carnitine O-palmitoyltransferase (EC 2.3.1.21). Genes: DNTS_032732 (A0A553NW05), DNTS_006322 (A0A553QTA4)
  (R)-carnitine + hexadecanoyl-CoA = O-hexadecanoyl-(R)-carnitine + CoA [RHEA:12661]
Member: carnitine O-palmitoyltransferase (EC 2.3.1.21); carnitine O-octanoyltransferase (EC 2.3.1.137). Genes: DNTS_030540 (A0A553QW45)
  (R)-carnitine + hexadecanoyl-CoA = O-hexadecanoyl-(R)-carnitine + CoA [RHEA:12661]
  octanoyl-CoA + (R)-carnitine = O-octanoyl-(R)-carnitine + CoA [RHEA:17177]
  4,8-dimethylnonanoyl-CoA + (R)-carnitine = O-4,8-dimethylnonanoyl-(R)-carnitine + CoA [RHEA:44860]
  eicosanoyl-CoA + (R)-carnitine = O-eicosanoyl-(R)-carnitine + CoA [RHEA:44844]
  (9Z)-tetradecenoyl-CoA + (R)-carnitine = O-(9Z)-tetradecenoyl-(R)-carnitine + CoA [RHEA:44848]
  decanoyl-CoA + (R)-carnitine = O-decanoyl-(R)-carnitine + CoA [RHEA:44828]
  (R)-carnitine + octadecanoyl-CoA = O-octadecanoyl-(R)-carnitine + CoA [RHEA:44840]
  (R)-carnitine + (9Z)-octadecenoyl-CoA = O-(9Z)-octadecenoyl-(R)-carnitine + CoA [RHEA:44856]
  dodecanoyl-CoA + (R)-carnitine = O-dodecanoyl-R-carnitine + CoA [RHEA:40279]
  (5Z)-tetradecenoyl-CoA + (R)-carnitine = O-(5Z)-tetradecenoyl-(R)-carnitine + CoA [RHEA:44852]
  tetradecanoyl-CoA + (R)-carnitine = O-tetradecanoyl-(R)-carnitine + CoA [RHEA:44832]
Member: carnitine O-palmitoyltransferase (EC 2.3.1.21). Genes: DNTS_031825 (A0A553NAF1)
  (R)-carnitine + hexadecanoyl-CoA = O-hexadecanoyl-(R)-carnitine + CoA [RHEA:12661]
  4,8-dimethylnonanoyl-CoA + (R)-carnitine = O-4,8-dimethylnonanoyl-(R)-carnitine + CoA [RHEA:44860]
Member: enoyl-CoA hydratase (EC 4.2.1.17); long-chain-3-hydroxyacyl-CoA dehydrogenase (EC 1.1.1.211). Genes: DNTS_028551 (A0A553MSR7)
  a (3S)-3-hydroxyacyl-CoA = a (2E)-enoyl-CoA + H2O [RHEA:16105]
  a 4-saturated-(3S)-3-hydroxyacyl-CoA = a (3E)-enoyl-CoA + H2O [RHEA:20724]
  (3S)-hydroxyhexadecanoyl-CoA + NAD(+) = 3-oxohexadecanoyl-CoA + NADH + H(+) [RHEA:31159]
  (3S)-hydroxydecanoyl-CoA + NAD(+) = 3-oxodecanoyl-CoA + NADH + H(+) [RHEA:31187]
  (3S)-hydroxyhexadecanoyl-CoA = (2E)-hexadecenoyl-CoA + H2O [RHEA:31163]
  (3S)-hydroxyoctanoyl-CoA + NAD(+) = 3-oxooctanoyl-CoA + NADH + H(+) [RHEA:31195]
  (3S)-hydroxytetradecanoyl-CoA + NAD(+) = 3-oxotetradecanoyl-CoA + NADH + H(+) [RHEA:31167]
  (3S)-hydroxyoctanoyl-CoA = (2E)-octenoyl-CoA + H2O [RHEA:31199]
  (3S)-3-hydroxydodecanoyl-CoA + NAD(+) = 3-oxododecanoyl-CoA + NADH + H(+) [RHEA:31179]
  (3S)-3-hydroxydodecanoyl-CoA = (2E)-dodecenoyl-CoA + H2O [RHEA:31075]
  1'-[1,2-di-(9Z,12Z-octadecadienoyl)-sn-glycero-3-phospho]-3'-[1-(9Z,12Z-octadecadienoyl)-sn-glycero-3-phospho]-glycerol + (9Z,12Z)-octadecadienoyl-CoA = 1',3'-bis-[1,2-di-(9Z,12Z-octadecadienoyl)-sn-glycero-3-phospho]-glycerol + CoA [RHEA:43672]
  1'-[1,2-di-(9Z,12Z-octadecadienoyl)-sn-glycero-3-phospho]-3'-[1-(9Z,12Z-octadecadienoyl)-sn-glycero-3-phospho]-glycerol + hexadecanoyl-CoA = 1'-[1,2-di-(9Z,12Z-octadecadienoyl)-sn-glycero-3-phospho]-3'-[1-(9Z,12Z-octadecadienoyl)-2-hexadecanoyl-sn-glycero-3-phospho]-glycerol + CoA [RHEA:43680]
  1'-[1,2-di-(9Z,12Z-octadecadienoyl)-sn-glycero-3-phospho]-3'-[1-(9Z,12Z-octadecadienoyl)-sn-glycero-3-phospho]-glycerol + (9Z)-octadecenoyl-CoA = 1'-[1,2-di-(9Z,12Z-octadecadienoyl)-sn-glycero-3-phospho]-3'-[1-(9Z,12Z-octadecadienoyl)-2-(9Z-octadecenoyl)-sn-glycero-3-phospho]-glycerol + CoA [RHEA:43676]
  a long-chain (3S)-3-hydroxy fatty acyl-CoA + NAD(+) = a long-chain 3-oxo-fatty acyl-CoA + NADH + H(+) [RHEA:52656]
Member. Genes: DNTS_020704 (A0A553MP33), DNTS_024419 (A0A553PIT8), DNTS_035009 (A0A553R7N0), DNTS_014118 (A0A553RF82), DNTS_029900 (A0A553RLR1)
  4,8-dimethylnonanoyl-CoA + (R)-carnitine = O-4,8-dimethylnonanoyl-(R)-carnitine + CoA [RHEA:44860]
Member. Genes: DNTS_022696 (A0A553MXY8)
  (3E,5Z)-octadienoyl-CoA = (2E,4E)-octadienoyl-CoA [RHEA:45244]
  (3E,5Z,8Z,11Z,14Z)-eicosapentaenoyl-CoA = (2E,4E,8Z,11Z,14Z)-eicosapentaenoyl-CoA [RHEA:45224]

Pathway: fatty acid beta-oxidation (lipid metabolism) in Danionella cerebrum.
